Regulon: 922711 targets
Species: Arabidopsis lyrata
Database: PlantRegMap
Method: promoter scan with the factor's binding motif, no further support

Genes with the motif in their promoter (329):
311450, 311764, 311931, 312416, 312606, 314020, 314445, 315258, 315321, 318113, 318430, 321523, 322471, 323349, 324045, 325538, 326529, 327672, 330573, 331477, 332020, 332964, 333017, 333222, 333642,
337666, 338432, 341528, 341908, 342633, 342698, 343479, 344996, 345605, 345606, 346277, 346948, 347467, 347890, 349525, 354079, 354984, 358114, 359345, 359604, 470051, 470383, 470523, 470726, 470785,
470964, 471083, 471517, 471887, 471888, 472079, 472103, 472363, 472441, 472649, 472690, 473062, 473473, 473807, 473842, 474056, 474078, 474113, 474186, 474212, 475010, 475048, 475095, 475185, 475258,
476006, 476668, 476731, 476813, 477067, 477565, 477907, 478451, 478581, 478862, 479216, 479256, 479493, 479559, 479745, 479746, 479775, 480126, 480329, 480432, 480771, 480794, 481081, 481209, 481426,
482585, 482856, 483213, 483262, 483266, 483465, 484261, 484465, 484859, 485038, 485039, 485214, 485398, 485553, 485559, 485874, 485893, 485907, 486056, 486927, 487029, 487163, 487268, 487477, 487518,
487579, 487814, 488432, 488949, 488953, 488960, 488994, 489205, 489590, 489943, 489948, 490351, 490353, 490829, 490949, 490965, 491082, 491863, 491864, 491882, 492461, 492539, 492683, 492684, 492891,
493283, 493314, 493422, 493967, 494475, 495629, 495634, 496062, 496166, 496612, 497026, 497209, 887393, 887535, 887596, 887669, 887745, 887877, 888012, 888853, 889429, 889845, 890123, 890682, 890997,
891016, 891097, 891335, 891646, 892672, 892883, 892987, 895176, 895327, 896538, 896918, 897452, 897840, 898672, 898761, 898862, 900094, 900133, 900254, 900450, 900805, 901220, 901473, 901618, 902384,
904497, 904690, 904936, 905724, 905841, 905861, 905866, 905913, 905966, 906059, 907248, 907594, 908546, 909676, 909905, 911203, 911263, 911457, 912493, 913044, 913551, 913581, 914427, 914665, 914882,
915341, 915427, 915598, 915766, 915851, 915980, 916017, 916048, 916900, 918881, 919220, 919369, 919401, 919445, 919650, 919886, 920163, 920502, 920679, 921218, 921494, 922684, 924047, 924060, 924399,
924653, 924815, 924984, 925372, 925439, 925774, 925881, 926474, 926503, 926504, 927399, 927816, 927989, 928191, 928954, 929107, 929227, 929245, 929635, 930696, 930827, 931207, 932062, 932698, 932981,
934047, 934407, 934580, 934672, 934693, 934788, 934849, 935403, 935615, 935645, 935949, 936421, 936937, 936976, 937352, 937358, 937374, 938088, 938833, 939057, 939225, 939586, 939912, 940051, 940493,
940544, 940659, 940982, 942841, 942912, 943817, 943821, 944969, 945046, 945746, 946177, 946938, 947242, 947330, 947419, 948554, 948566, 948768, 948849, 949205, 949262, 949288, 949919, 950621, 950713,
950836, 951646, 952562, 952573
